EMBL GEMs Arthrobacter alpinus ERGS4 06, a genome-scale metabolic model of Arthrobacter alpinus ERGS4 06: subsystems with one or two reactions
The model file names no subsystems; reactions are grouped by the subsystem or pathway that their identifiers have in BiGG, VMH, KEGG or MetaCyc, so a group may be only a fragment of its pathway.

Glycolysis
1. Dehydrogluconokinase (2DHGLCK), EC 2.7.1.13
   ATP + 2 H+ + 2-Dehydro-D-gluconate => ADP + 6-Phospho-2-dehydro-D-gluconate  (cytosol)
   Genes: WP_062293057.1
2. Phosphogluconate 2 dehydrogenase (PGLCNDH), EC 1.1.1.43
   NADPH + 6-Phospho-2-dehydro-D-gluconate <=> 6-Phospho-D-gluconate + 2 H+ + NADP+  (cytosol)
   Genes: WP_062289460.1

Aromatic Acid Breakdown
1. HPA permease (3HOXPACt2pp)
   H+ [periplasm] + 3 Hydroxyphenylacetic acid [periplasm] => H+ [cytosol] + 3 Hydroxyphenylacetic acid [cytosol]
   Genes: WP_082634227.1
2. HPA monooxygenase (3HPAOX), EC 1.14.14.9
   H+ + NADH + O2 + 3 Hydroxyphenylacetic acid => H2O + NAD+ + 3-4-Dihydroxyphenylacetate  (cytosol)

Benzoate degradation
1. 3-oxoadipyl-CoA thiolase (3OXCOAT), EC 2.3.1.174
   CoA + 3-Oxoadipyl-CoA => Acetyl-CoA + Succinyl-CoA  (cytosol)
   Genes: WP_062286474.1 or WP_062289375.1

Urea cycle and metabolism of amino groups
1. 4-Aminobutyraldehyde:NAD+ oxidoreductase (4ABUTD), EC 1.2.1.3
   4-Aminobutanal + H2O + NADP+ => 4-Aminobutanoate + 2 H+ + NADPH  (cytosol)
   Genes: WP_062291166.1

Aminosugars metabolism
1. Phosphoacetylglucosamine mutase (ACGAMPM), EC 5.4.2.3
   N-Acetyl-D-glucosamine 6-phosphate <=> N-Acetyl-D-glucosamine 1-phosphate  (cytosol)
   Genes: WP_062286661.1

Propanoate metabolism
1. Acetyl-CoA synthase (propionate) (ACS2), EC 6.2.1.17
   ATP + CoA + Propionate (n-C3:0) => AMP + Propanoyl-CoA + Diphosphate  (cytosol)
   Genes: WP_062285780.1 or WP_082634170.1
2. (S)-Methylmalonate semialdehyde:NAD+ oxidoreductase (CoA-propanoylating) (MMTSAO), EC 1.2.1.27
   CoA + NAD+ + (S)-Methylmalonate semialdehyde => CO2 + NADH + Propanoyl-CoA  (cytosol)

Nucleotides
1. Adenylate kinase (d form) (ADKd)
   DAMP + DATP <=> 2 DADP  (cytosol)
   Genes: WP_062286650.1

Thiamine metabolism
1. 4 amino 5 hydroxymethyl 2 methylpyrimidine synthetase (AHMMPS)
   5-amino-1-(5-phospho-D-ribosyl)imidazole + 2 H+ => 4-Amino-5-hydroxymethyl-2-methylpyrimidine + Glycolaldehyde + Phosphate  (cytosol)

IMP Biosynthesis
1. Phosphoribosylaminoimidazole carboxylase (AIRCr), EC 4.1.1.21
   5-amino-1-(5-phospho-D-ribosyl)imidazole + CO2 <=> 5-amino-1-(5-phospho-D-ribosyl)imidazole-4-carboxylate + H+  (cytosol)
   Genes: (WP_062285455.1 and WP_062291458.1) or (WP_062291458.1 and WP_062291460.1)

Ubiquinone Biosynthesis
1. S-adenosylmethione:2-demthylmenaquinone methyltransferase (menaquinone 8) (AMMQT8)
   2-Demethylmenaquinone 8 + S-Adenosyl-L-methionine + H+ => S-Adenosyl-L-homocysteine + Menaquinol 8  (cytosol)
   Genes: WP_062286501.1

Alternate Carbon and Nitrogen source, Amines and Polyamines Metabolism
1. Betaine-aldehyde dehydrogenase (BETALDHy), EC 1.2.1.8
   Betaine aldehyde + H2O + NADP+ => Glycine betaine + 2 H+ + NADPH  (cytosol)
   Genes: WP_062292067.1
2. CHOLINE-SULFATASE-RXN (CHOLSH), EC 3.1.6.6
   H2O + Choline sulfate => Choline + H+ + Sulfate  (cytosol)
   Genes: WP_062291040.1

Starch and sucrose metabolism
1. Beta-glucosidase (BGLA), EC 3.2.1.74
   H2O + Cellobiose => 2 D-Glucose  (cytosol)
   Genes: WP_062286464.1 or WP_062292334.1
2. Alpha glucosidase (MALT), EC 3.2.1.20
   H2O + Maltose => 2 D-Glucose  (cytosol)
   Genes: WP_062286671.1

Coenzymes and prosthetic groups
1. Biotin synthase (BTS_1), EC 2.8.1.6
   Dethiobiotin + 2 Sulfur => Biotin + H+ + Hydrogen sulfide  (cytosol)
   Genes: WP_062292179.1

Other Amino Acid Metabolism
1. Choline dehydrogenase (CHOLD), EC 1.1.1.1
   Choline + NAD+ => Betaine aldehyde + H+ + NADH  (cytosol)
2. D amino acid oxidase (DALAOX), EC 1.4.3.3
   D-Alanine + H2O + O2 => Hydrogen peroxide + Ammonium + Pyruvate  (cytosol)
   Genes: WP_062291124.1

Pyrimidine metabolism
1. DCTP deaminase (DCTPD2), EC 3.5.4.13
   CTP + H+ + H2O => Ammonium + UTP  (cytosol)
   Genes: WP_062285918.1

UTP/CTP de novo Synthesis
1. DHORD3, EC 1.3.3.1
   (S)-Dihydroorotate + Menaquinone 6 <=> Orotate + Menaquinol 6  (cytosol)
   Genes: WP_062288544.1

Phenylacetyl-CoA pathway
1. 1,2-Dihydroxy-1,2-dihydrophenylacetyl-CoA Hydratase/Isomerase/Ketothiolase complex (DHPACCOAHIT)
   CoA + 2 H2O + 1,2-Dihydroxy-1,2-dihydrophenylacetyl-CoA => (3S)-3-Hydroxyadipyl-CoA + Acetyl-CoA + H+ + H2  (cytosol)
   Genes: WP_062286477.1 and WP_062286867.1 and WP_062289375.1

Riboflavin metabolism
1. GTP cyclohydrolase II (GTPCII)
   GTP + 3 H2O => Formate + 2 H+ + Diphosphate + 2 5 Diamino 6 hydroxy 4 5 phosphoribosylamino pyrimidine  (cytosol)
   Genes: WP_062289980.1 or WP_062289983.1
2. Diaminohydroxyphosphoribosylaminopyrimidine deaminase (DHPPDA)
   H+ + H2O + 2 5 Diamino 6 hydroxy 4 5 phosphoribosylamino pyrimidine => 5-Amino-6-(5'-phosphoribosylamino)uracil + Ammonium  (cytosol)
   Genes: WP_062289991.1

Valine, leucine and isoleucine degradation
1. 3-hydroxyacyl-CoA dehydratase (3-hydroxyisobutyryl-CoA) (mitochondria) (ECOAH12), EC 4.2.1.17
   H2O + 2-Methylprop-2-enoyl-CoA => (S)-3-Hydroxyisobutyryl-CoA  (cytosol)

Fatty acid synthesis
1. Fatty acid biosynthesis (n-C16:0) (FASC160ACP)
   3 H+ + Malonyl-[acyl-carrier protein] + Myristoyl-ACP (n-C14:0ACP) + 2 NADPH => Acyl carrier protein + CO2 + H2O + 2 NADP+ + Palmitoyl-ACP (n-C16:0ACP)  (cytosol)

Fructose and mannose metabolism
1. D Fructose 1 phosphate D glyceraldehyde 3 phosphate lyase (FBA2), EC 4.1.2.13
   D-Fructose 1-phosphate <=> Dihydroxyacetone phosphate + D-Glyceraldehyde  (cytosol)
   Genes: WP_062290921.1
2. D sorbitol dehydrogenase  D fructose producing (SBTD_D2), EC 1.1.1.15
   NAD+ + D-Sorbitol => D-Fructose + H+ + NADH  (cytosol)
   Genes: WP_062287660.1

Methane metabolism
1. Formate dehydrogenase (FDH), EC 1.2.1.2
   Formate + NAD+ => CO2 + NADH  (cytosol)
   Genes: WP_062291986.1 and WP_062294022.1

One carbon pool by folate
1. Glycine cleavage complex (GCCb), EC 2.1.2.10
   5,6,7,8-Tetrahydrofolate + S Aminomethyldihydrolipoylprotein => 5,10-Methylenetetrahydrofolate + Ammonium + Dihydrolipolprotein  (cytosol)
   Genes: WP_062286816.1

Glucan Metabolism
1. Glucan hydrolysis by beta-1,4- and beta-1,3 glucosidase (GLS)
   3 H2O + Beta-1,3/1,4-glucan (Barley, n=4, Glc beta1->3,4 Glc) => 4 D-Glucose  (cytosol)
   Genes: WP_062286464.1 or WP_062286731.1 or WP_062292334.1
2. Glucan hydrolysis by beta-1,4- and beta-1,3 glucosidase (GLS2)
   5 H2O + Beta-1,3/1,4-glucan (Barley, n=6, Glc beta1->3,4 Glc) => 6 D-Glucose  (cytosol)
   Genes: WP_062286464.1 or WP_062286731.1 or WP_062292334.1

Glyoxylate and dicarboxylate metabolism
1. Glycine oxidase (GLYO1), EC 1.4.3.19, 1.4.3.3
   Glycine + H2O + O2 => Glyoxylate + Hydrogen peroxide + Ammonium  (cytosol)
   Genes: WP_062291124.1
2. Glyoxylate oxidase (GLXO1)
   Glyoxylate + H2O + NAD+ => 2 H+ + NADH + Oxalate  (cytosol)
   Genes: WP_062285624.1 or WP_062291166.1 or WP_082634291.1

Calvin cycle/Pentose phosphate pathway
1. Glyoxalase I; Ni-dependent (GLYOX_1), EC 4.4.1.5
   (R)-S-Lactoylglutathione <=> Reduced glutathione + Methylglyoxal  (cytosol)

Glutathione metabolism
1. Glutathione peridoxase (GTHPi), EC 1.11.1.9
   2 Reduced glutathione + Hydrogen peroxide => Oxidized glutathione + 2 H2O  (cytosol)
   Genes: WP_062286414.1

Putative Transporters
1. 3-hydroxycinnamic acid transport via proton symport, reversible (HCINNMt2r)
   3-hydroxycinnamic acid [extracellular space] + H+ [extracellular space] <=> 3-hydroxycinnamic acid [cytosol] + H+ [cytosol]
2. 3-(3-hydroxyphenyl)propionate transport via proton symport, reversible (HPPPNt2r)
   3-(3-hydroxy-phenyl)propionate [extracellular space] + H+ [extracellular space] <=> 3-(3-hydroxy-phenyl)propionate [cytosol] + H+ [cytosol]

Tyrosine metabolism
1. 2-hydroxyhepta-2,4-diene-1,7-dioate isomerase (HHDDI)
   2-Hydroxyhepta-2-4-dienedioate <=> 2-Oxohept-3-ene-1,7-dioate  (cytosol)
   Genes: WP_062285451.1 or WP_062293254.1
2. 2-oxo-hept-3-ene-1,7-dioate hydratase (OHEDH), EC 4.2.1.-
   H2O + 2-Oxohept-3-ene-1,7-dioate => 2,4-Dihydroxyhept-2-enedioate  (cytosol)
   Genes: WP_062285628.1

ICIT transport
1. Isocitrate transport inout via proton symport (ICITt2)
   H+ [extracellular space] + Isocitrate [extracellular space] <=> H+ [cytosol] + Isocitrate [cytosol]
   Genes: WP_062291489.1

Channel-type facilitator
1. Potassium transport out via proton antiport (Kt3r)
   Potassium [cytosol] + H+ [extracellular space] => H+ [cytosol] + Potassium [extracellular space]
   Genes: WP_062285912.1 or WP_062285914.1 or WP_062285922.1
2. Nitrite transport, extracellular (NARK)
   Nitrite [cytosol] => Nitrite [extracellular space]
   Genes: WP_062291207.1

Laminarine Metabolism
1. Laminaribiase (LMN2)
   H2O + Laminaribiose => 2 D-Glucose  (cytosol)
   Genes: WP_062286464.1 or WP_062292334.1
2. Laminarinase (extracellular) (LMNe)
   14 H2O + Laminarin (n=30 repeat units, beta -1,3 glc) => 15 Laminaribiose  (extracellular space)
   Genes: WP_062286731.1

Photosynthesis
1. Mehler reaction (MEHLER), EC 1.6.3.2
   H+ + NADPH + 0.5 O2 => H2O + NADP+  (cytosol)
   Genes: WP_062293298.1

Inositol phosphate metabolism
1. Myo Inositol 1 phosphate synthase (MI1PS), EC 5.5.1.4
   D-Glucose 6-phosphate => 1D-myo-Inositol 1-phosphate  (cytosol)
   Genes: WP_062286669.1 or WP_082634413.1

1 2 Propanediol Catabolism
1. Methylmalonate-semialdehyde dehydrogenase (propanol) (MMSAD2), EC 1.2.1.87
   CoA + NAD+ + Propanal <=> H+ + NADH + Propanoyl-CoA  (cytosol)

Nucleotides and nucleic acids
1. NAD kinase  dTTP (NADK5), EC 2.7.1.23
   DTTP + NAD+ => DTDP + H+ + NADP+  (cytosol)

Nicotinate and nicotinamide metabolism
1. NAPRTase (NAPRT), EC 2.4.2.11
   H+ + Nicotinate + 5-Phospho-alpha-D-ribose 1-diphosphate => Nicotinate D-ribonucleotide + Diphosphate  (cytosol)
   Genes: WP_062293232.1

Purine metabolism
1. Nucleoside diphosphate kinase  ATPIDP (NDPK9), EC 2.7.4.6
   ATP + IDP => ADP + ITP  (cytosol)
   Genes: WP_062288228.1

Other
1. Ammomnium proton dissociation (NH3c)
   H+ + Ammonia <=> Ammonium  (cytosol)
   Genes: none (spontaneous)

Biomass and maintenance functions
1. Nucleoside-triphosphatase (ATP) (NTP1), EC 3.6.4.9
   ATP + H2O => ADP + H+ + Phosphate  (cytosol)
   Genes: WP_062285858.1 or WP_082634250.1
2. ATP maintenance requirement (ATPM), EC 3.6.1.15, 3.6.1.3, 3.6.1.5
   ATP + H2O => ADP + H+ + Phosphate  (cytosol)
   Genes: none (spontaneous)

Photorespiration/Glyoxylate Degredation
1. Oxalate decarboxylase (OXADC), EC 4.1.1.2
   H+ + Oxalate => CO2 + Formate  (cytosol)

Folate biosynthesis
1. PABB, EC 2.6.1.85
   Chorismate + Ammonium => 4-amino-4-deoxychorismate + H2O  (cytosol)
   Genes: WP_082633969.1

Gluconeogenesis
1. Pyruvate dehydrogenase (lipoamide) (PDHa), EC 1.2.4.1
   H+ + Pyruvate + Lipoamide => CO2 + S-Acetyldihydrolipoamide  (cytosol)
   Genes: WP_062290777.1 and WP_062290780.1
2. Pyruvate dehydrogenase (dihydrolipoamide) reversible (PDHbr), EC 2.3.1.12
   CoA + S-Acetyldihydrolipoamide <=> Acetyl-CoA + Dihydrolipoamide  (cytosol)
   Genes: WP_062286492.1

Phenylalanine metabolism
1. Phenylacetyl-CoA oxygenase/reductase (PHACOAOR)
   H2 + O2 + Phenylacetyl-CoA => 1,2-Dihydroxy-1,2-dihydrophenylacetyl-CoA  (cytosol)
   Genes: WP_062286482.1 and WP_062286483.1 and WP_062286485.1 and WP_062286486.1 and WP_082634486.1

Respiration
1. Polyphosphate kinase (PPK2r)
   ATP + Diphosphate => ADP + Inorganic triphosphate  (cytosol)
   Genes: WP_062286603.1 or WP_062286758.1
2. Polyphosphate kinase (PPKr)
   ATP + Phosphate => ADP + Diphosphate  (cytosol)
   Genes: WP_062286758.1

CoA Biosynthesis
1. 4'-Phosphopantothenate:L-cysteine ligase (PPNCL3), EC 6.3.2.5
   D-4'-Phosphopantothenate + ATP + L-Cysteine => N-((R)-4-Phosphopantothenoyl)-L-cysteine + AMP + H+ + Diphosphate  (cytosol)
   Genes: WP_062293416.1

Raffinose Metabolism
1. Raffinose hydrolyzing enzyme (RAFH), EC 3.2.1.26
   H2O + Raffinose => D-Fructose + Melibiose  (cytosol)
   Genes: WP_062292380.1

Alternate Carbon source
1. Raffinose hydrolase (RAFHpp), EC 3.2.1.26
   H2O + Raffinose => D-Fructose + Melibiose  (periplasm)
   Genes: WP_062292380.1

Pentose and glucuronate interconversions
1. RBK Dr (RBK_Dr), EC 2.7.1.16, 2.7.1.47
   ATP + D-Ribulose => ADP + H+ + D-Ribulose 5-phosphate  (cytosol)
   Genes: WP_062286722.1

Secondary transporters
1. D sorbitol transport in via proton symport (SBTt2)
   H+ [extracellular space] + D-Sorbitol [extracellular space] => H+ [cytosol] + D-Sorbitol [cytosol]
   Genes: WP_062293211.1

Cofactor Metabolism
1. SHCHCS
   Isochorismate + Succinic semialdehyde => 2-Succinyl-6-hydroxy-2,4-cyclohexadiene-1-carboxylate + Pyruvate  (cytosol)
   Genes: WP_062286498.1
2. SHCHF2
   Fe2+ + Sirohydrochlorin 2 => 2 H+ + Siroheme  (cytosol)
   Genes: WP_062286519.1

Oxidoreduction of electron transfer metabolites
1. Succinyl-coA reductase (NADPH) (SSCOARy), EC 1.2.1.76
   H+ + NADPH + Succinyl-CoA <=> CoA + NADP+ + Succinic semialdehyde  (cytosol)
   Genes: WP_062285632.1

Lipopolysaccharide biosynthesis
1. DTDP-4-dehydrorhamnose reductase (TDPDRRr), EC 1.1.1.133
   DTDP-L-rhamnose + NADP+ <=> DTDP-4-dehydro-6-deoxy-L-mannose + H+ + NADPH  (cytosol)
   Genes: WP_062293920.1

Cofactor and Prosthetic Group Metabolism
1. Hydrogen peroxide reductase (thioredoxin) (THIORDXi), EC 1.11.1.16
   Hydrogen peroxide + Reduced thioredoxin => 2 H2O + Oxidized thioredoxin  (cytosol)
   Genes: (WP_062286148.1 and WP_062287317.1) or (WP_062286549.1 and WP_062287317.1) or (WP_062287193.1 and WP_062287317.1)

Tryptophan metabolism
1. Tryptophan transaminase (TRPTA), EC 2.6.1.27
   2-Oxoglutarate + L-Tryptophan <=> L-Glutamate + Indolepyruvate  (cytosol)
   Genes: WP_062292660.1 or WP_082634471.1 or WP_082634537.1

Aminosugar metabolism
1. UDP-N-acetyl-D-glucosamine 2-epimerase (Hydrolysis) (UAG2EMA), EC 5.1.3.7
   H2O + UDP-N-acetyl-D-glucosamine => N-Acetyl-D-mannosamine + H+ + UDP  (cytosol)
   Genes: WP_062286985.1

UREA CYCLE
1. Urease (UREA), EC 3.5.1.5
   2 H+ + H2O + Urea => CO2 + 2 Ammonium  (cytosol)
   Genes: (WP_062289320.1 and WP_062289324.1 and WP_062289327.1) or (WP_062289311.1 and WP_062289314.1 and WP_062289317.1 and WP_062289320.1 and WP_062289324.1 and WP_062289327.1 and WP_082634534.1)